L-lysine biosynthesis III in Pelvetia canaliculata
Subsystem of phaeogem Pelvetia canaliculata, a genome-scale metabolic model of Pelvetia canaliculata. It holds 5 reactions and 17 genes.

1. L-Aspartate-4-semialdehyde:NADP+ oxidoreductase (phosphorylating)
   L-aspartate 4-semialdehyde + phosphate + NADP+ <=> L-aspartyl-4-phosphate + NADPH + H+  (cytosol)
   Genes: (P_canaliculata_contig89653_22841_1) or (P_canaliculata_contig58_18898_1) or (P_canaliculata_contig5221_18080_1)

2. ATP:L-aspartate 4-phosphotransferase
   L-aspartate + ATP => L-aspartyl-4-phosphate + ADP  (cytosol)
   Genes: (P_canaliculata_contig55793_18561_1) or (P_canaliculata_contig6955_20416_1 and P_canaliculata_contig7676_21306_1) or (P_canaliculata_contig30_13495_1) or (P_canaliculata_contig1805_9157_1) or (P_canaliculata_contig6955_20416_1) or (P_canaliculata_contig9489_23508_1) or (P_canaliculata_contig6955_20417_1) or (P_canaliculata_contig142976_5510_1)

3. meso-2,6-Diaminoheptanedioate carboxy-lyase
   meso-diaminopimelate + H+ => L-lysine + CO2  (cytosol)
   Genes: P_canaliculata_contig19399_9739_1

4. L-Aspartate-4-semialdehyde hydro-lyase (adding pyruvate and
   pyruvate + L-aspartate 4-semialdehyde => (2S,4S)-4-hydroxy-2,3,4,5-tetrahydrodipicolinate + H2O + H+  (cytosol)
   Genes: (P_canaliculata_contig25588_12130_1) or (P_canaliculata_contig9633_23674_1) or (P_canaliculata_contig8973_22847_1) or (P_canaliculata_contig9633_23674_1 and P_canaliculata_contig8973_22847_1)

5. RXN-14014
   (2S,4S)-4-hydroxy-2,3,4,5-tetrahydrodipicolinate + NAD(P)H + H+ => (S)-2,3,4,5-tetrahydrodipicolinate + NAD(P)+ + H2O  (cytosol)
   Genes: (P_canaliculata_contig76081_21232_1) or (P_canaliculata_contig166358_8103_1)

Genes: P_canaliculata_contig89653_22841_1, P_canaliculata_contig58_18898_1, P_canaliculata_contig5221_18080_1, P_canaliculata_contig55793_18561_1, P_canaliculata_contig6955_20416_1, P_canaliculata_contig7676_21306_1, P_canaliculata_contig30_13495_1, P_canaliculata_contig1805_9157_1, P_canaliculata_contig9489_23508_1, P_canaliculata_contig6955_20417_1, P_canaliculata_contig142976_5510_1, P_canaliculata_contig19399_9739_1, P_canaliculata_contig25588_12130_1, P_canaliculata_contig9633_23674_1, P_canaliculata_contig8973_22847_1, P_canaliculata_contig76081_21232_1, P_canaliculata_contig166358_8103_1